Lysine degradation - Clostridium estertheticum
KEGG pathway ceu00310
Organism: Clostridium estertheticum (Prokaryotes > Bacteria > Clostridia > Clostridium)
Derived from the reference map by orthology, which does not show that the pathway is active here.
Class: Metabolism > Amino acid metabolism

Reactions:
5-Aminopentanoate <=> 5-Oxopentanoate. 5-Aminopentanoate + 2-Oxoglutarate <=> 5-Oxopentanoate + L-Glutamate (R02274, EC 2.6.1.48). Catalysed by 4-aminobutyrate aminotransferase / (S)-3-amino-2-methylpropionate transaminase / 5-aminovalerate transaminase: A7L45_11945.
Acetoacetyl-CoA => Acetyl-CoA. 2 Acetyl-CoA <=> CoA + Acetoacetyl-CoA (R00238, EC 2.3.1.9). Catalysed by acetyl-CoA C-acetyltransferase: A7L45_02400, A7L45_14970.
L-Lysine <=> D-Lysine (R00460, EC 5.1.1.10). Catalysed by amino-acid racemase: A7L45_03030.
Enzyme N6-(dihydrolipoyl)lysine => Enzyme N6-(lipoyl)lysine. Enzyme N6-(dihydrolipoyl)lysine + NAD+ <=> Enzyme N6-(lipoyl)lysine + NADH + H+ (R07618, EC 1.8.1.4). Catalysed by dihydrolipoyl dehydrogenase: A7L45_15515.
L-Lysine <=> (3S)-3,6-Diaminohexanoate (R00461, EC 5.4.3.2). Catalysed by lysine 2,3-aminomutase: A7L45_01580, A7L45_04295.
(3S)-3,6-Diaminohexanoate <=> (3S,5S)-3,5-Diaminohexanoate (R03275, EC 5.4.3.3). Catalysed by beta-lysine 5,6-aminomutase alpha subunit: A7L45_04310; beta-lysine 5,6-aminomutase beta subunit: A7L45_04315.
(3S,5S)-3,5-Diaminohexanoate <=> (S)-5-Amino-3-oxohexanoic acid. (3S,5S)-3,5-Diaminohexanoate + H2O + NAD+ <=> (S)-5-Amino-3-oxohexanoic acid + Ammonia + NADH + H+ (R03349, EC 1.4.1.11). Catalysed by L-erythro-3,5-diaminohexanoate dehydrogenase: A7L45_04290.
(S)-5-Amino-3-oxohexanoic acid => Acetoacetate + L-3-Aminobutyryl-CoA. (S)-5-Amino-3-oxohexanoic acid + Acetyl-CoA <=> L-3-Aminobutyryl-CoA + Acetoacetate (R10564, EC 2.3.1.247). Catalysed by 3-keto-5-aminohexanoate cleavage enzyme: A7L45_04275.
L-3-Aminobutyryl-CoA => Crotonoyl-CoA. L-3-Aminobutyryl-CoA <=> Crotonoyl-CoA + Ammonia (R03030, EC 4.3.1.14). Catalysed by 3-aminobutyryl-CoA ammonia-lyase: A7L45_04270.
Acetoacetate + Butanoyl-CoA => Acetoacetyl-CoA. Butanoyl-CoA + Acetoacetate <=> Butanoic acid + Acetoacetyl-CoA (R01365, EC 2.8.3.9). Catalysed by acetate CoA/acetoacetate CoA-transferase alpha subunit: A7L45_04280; acetate CoA/acetoacetate CoA-transferase beta subunit: A7L45_03220, A7L45_04285.
D-Lysine <=> (2R,5S)-2,5-Diaminohexanoate (R02852, EC 5.4.3.3). Catalysed by beta-lysine 5,6-aminomutase alpha subunit: A7L45_04310; beta-lysine 5,6-aminomutase beta subunit: A7L45_04315.
(2R,5S)-2,5-Diaminohexanoate <=> 2-Amino-5-oxohexanoate. (2R,5S)-2,5-Diaminohexanoate + H2O + NAD+ <=> 2-Amino-5-oxohexanoate + Ammonia + NADH + H+ (R04687, EC 1.4.1.12). Catalysed by 2,4-diaminopentanoate dehydrogenase: A7L45_16560.
(2R,5S)-2,5-Diaminohexanoate <=> 2-Amino-5-oxohexanoate. (2R,5S)-2,5-Diaminohexanoate + H2O + NADP+ <=> 2-Amino-5-oxohexanoate + Ammonia + NADPH + H+ (R04688, EC 1.4.1.12). Catalysed by 2,4-diaminopentanoate dehydrogenase: A7L45_16560.
4-Trimethylammoniobutanal => 4-Trimethylammoniobutanoate. 4-Trimethylammoniobutanal + NAD+ + H2O <=> 4-Trimethylammoniobutanoate + NADH + H+ (R03283, EC 1.2.1.3). Catalysed by aldehyde dehydrogenase (NAD+): A7L45_02780.
